IMP biosynthesis via de novo pathway in Brevibacterium picturae

Class: Purine metabolism. Proteins placed by automatic annotation (unreviewed entries).

Sub-pathway: IMP from 5-formamido-1-(5-phospho-D-ribosyl)imidazole-4-carboxamide
Step 1 of 1: IMP cyclohydrolase (EC 3.5.4.10); phosphoribosylaminoimidazolecarboxamide formyltransferase (EC 2.1.2.3). Genes: purH (SAMN04489751_0521, A0A1H1M3L0)
  IMP + H2O = 5-formamido-1-(5-phospho-D-ribosyl)imidazole-4-carboxamide [RHEA:18445]
  (6R)-10-formyltetrahydrofolate + 5-amino-1-(5-phospho-beta-D-ribosyl)imidazole-4-carboxamide = 5-formamido-1-(5-phospho-D-ribosyl)imidazole-4-carboxamide + (6S)-5,6,7,8-tetrahydrofolate [RHEA:22192]

Sub-pathway: N(1)-(5-phospho-D-ribosyl)glycinamide from 5-phospho-alpha-D-ribose 1-diphosphate
Step 1 of 2: amidophosphoribosyltransferase (EC 2.4.2.14). Genes: purF (SAMN04489751_1171, A0A1H1P9I5)
  5-phospho-beta-D-ribosylamine + L-glutamate + diphosphate = 5-phospho-alpha-D-ribose 1-diphosphate + L-glutamine + H2O [RHEA:14905]

Sub-pathway: N(2)-formyl-N(1)-(5-phospho-D-ribosyl)glycinamide from N(1)-(5-phospho-D-ribosyl)glycinamide (10-formyl THF route)
Step 1 of 1: phosphoribosylglycinamide formyltransferase 1 (EC 2.1.2.2). Genes: purN (SAMN04489751_0522, A0A1H1M2U5)
  N(1)-(5-phospho-beta-D-ribosyl)glycinamide + (6R)-10-formyltetrahydrofolate = N(2)-formyl-N(1)-(5-phospho-beta-D-ribosyl)glycinamide + (6S)-5,6,7,8-tetrahydrofolate + H(+) [RHEA:15053]

Sub-pathway: 5-amino-1-(5-phospho-D-ribosyl)imidazole from N(2)-formyl-N(1)-(5-phospho-D-ribosyl)glycinamide
Step 1 of 2: phosphoribosylformylglycinamidine synthase (EC 6.3.5.3). Genes: purL (SAMN04489751_1198, A0A1H1PCG9), purS (SAMN04489751_1186, A0A1H1PCM9)
  N(2)-formyl-N(1)-(5-phospho-beta-D-ribosyl)glycinamide + L-glutamine + ATP + H2O = 2-formamido-N(1)-(5-O-phospho-beta-D-ribosyl)acetamidine + L-glutamate + ADP + phosphate + H(+) [RHEA:17129]
Step 1 of 2: phosphoribosylformylglycinamidine synthase (EC 6.3.5.3); glutaminase (EC 3.5.1.2). Genes: purQ (SAMN04489751_1187, A0A1H1PCR1)
  N(2)-formyl-N(1)-(5-phospho-beta-D-ribosyl)glycinamide + L-glutamine + ATP + H2O = 2-formamido-N(1)-(5-O-phospho-beta-D-ribosyl)acetamidine + L-glutamate + ADP + phosphate + H(+) [RHEA:17129]
  L-glutamine + H2O = L-glutamate + NH4(+) [RHEA:15889]
Step 2 of 2: phosphoribosylformylglycinamidine cyclo-ligase (EC 6.3.3.1). Genes: purM (SAMN04489751_1170, A0A1H1P8Y8)
  2-formamido-N(1)-(5-O-phospho-beta-D-ribosyl)acetamidine + ATP = 5-amino-1-(5-phospho-beta-D-ribosyl)imidazole + ADP + phosphate + H(+) [RHEA:23032]

Sub-pathway: 5-amino-1-(5-phospho-D-ribosyl)imidazole-4-carboxylate from 5-amino-1-(5-phospho-D-ribosyl)imidazole (N5-CAIR route)
Step 1 of 2: 5-(carboxyamino)imidazole ribonucleotide synthase (EC 6.3.4.18). Genes: purK (SAMN04489751_0319, A0A1H1LKN9)
  5-amino-1-(5-phospho-beta-D-ribosyl)imidazole + hydrogencarbonate + ATP = 5-carboxyamino-1-(5-phospho-D-ribosyl)imidazole + ADP + phosphate + 2 H(+) [RHEA:19317]
Step 2 of 2: 5-(carboxyamino)imidazole ribonucleotide mutase (EC 5.4.99.18). Genes: purE (SAMN04489751_0318, A0A1H1LK13)
  5-carboxyamino-1-(5-phospho-D-ribosyl)imidazole + H(+) = 5-amino-1-(5-phospho-D-ribosyl)imidazole-4-carboxylate [RHEA:13193]

Sub-pathway: 5-amino-1-(5-phospho-D-ribosyl)imidazole-4-carboxamide from 5-amino-1-(5-phospho-D-ribosyl)imidazole-4-carboxylate
Step 1 of 2: phosphoribosylaminoimidazolesuccinocarboxamide synthase (EC 6.3.2.6); phosphoribosylamine--glycine ligase (EC 6.3.4.13). Genes: purD (SAMN04489751_1178, A0A1H1PAE9)
  5-amino-1-(5-phospho-D-ribosyl)imidazole-4-carboxylate + L-aspartate + ATP = (2S)-2-[5-amino-1-(5-phospho-beta-D-ribosyl)imidazole-4-carboxamido]succinate + ADP + phosphate + 2 H(+) [RHEA:22628]
  5-phospho-beta-D-ribosylamine + glycine + ATP = N(1)-(5-phospho-beta-D-ribosyl)glycinamide + ADP + phosphate + H(+) [RHEA:17453]

Sub-pathway: formate from 10-formyl-5,6,7,8-tetrahydrofolate
Step 1 of 1: formyltetrahydrofolate deformylase (EC 3.5.1.10). Genes: purU (SAMN04489751_0560, A0A1H1M6M1), purU (SAMN04489751_1743, A0A1H1R8D4)
  (6R)-10-formyltetrahydrofolate + H2O = (6S)-5,6,7,8-tetrahydrofolate + formate + H(+) [RHEA:19833]
